Lipoprotein biosynthesis (diacylglyceryl transfer) in Agromyces bracchium

Class: Protein modification. Proteins placed by automatic annotation (unreviewed entries).

Member: phosphatidylglycerol--prolipoprotein diacylglyceryl transferase (EC 2.5.1.145). Genes: lgt (GJ743_11720, A0A6I3M395)
  L-cysteinyl-[prolipoprotein] + a 1,2-diacyl-sn-glycero-3-phospho-(1'-sn-glycerol) = an S-1,2-diacyl-sn-glyceryl-L-cysteinyl-[prolipoprotein] + sn-glycerol 1-phosphate + H(+) [RHEA:56712]
